EIF5A hypusination in Gongylonema pulchrum

Class: Protein modification. Proteins placed by automatic annotation (unreviewed entries).

Member: deoxyhypusine monooxygenase (EC 1.14.99.29). Genes: GPUH_LOCUS1059 (A0A183CX68)
  [eIF5A protein]-deoxyhypusine + AH2 + O2 = [eIF5A protein]-hypusine + A + H2O [RHEA:14101]
